Peptidoglycan biosynthesis in Brevibacillus brevis NBRC 100599

Class: Cell wall biogenesis. Proteins placed by automatic annotation (unreviewed entries).

Member: D-alanine--D-alanine ligase (EC 6.3.2.4). Genes: ddl (BBR47_20440, C0ZB62), ddl (BBR47_28450, C0ZDG3), ddl (BBR47_05870, C0ZKB3)
  2 D-alanine + ATP = D-alanyl-D-alanine + ADP + phosphate + H(+) [RHEA:11224]
Member: UDP-N-acetylmuramate dehydrogenase (EC 1.3.1.98). Genes: murB (BBR47_38360, C0ZGA4), murB (BBR47_39600, C0ZGM8)
  UDP-N-acetyl-alpha-D-muramate + NADP(+) = UDP-N-acetyl-3-O-(1-carboxyvinyl)-alpha-D-glucosamine + NADPH + H(+) [RHEA:12248]
Member: glutamate racemase (EC 5.1.1.3). Genes: racE (BBR47_17870, C0ZAF5)
  L-glutamate = D-glutamate [RHEA:12813]
Member: UDP-N-acetylmuramoyl-L-alanine--D-glutamate ligase (EC 6.3.2.9). Genes: murD (BBR47_38390, C0ZGA7)
  UDP-N-acetyl-alpha-D-muramoyl-L-alanine + D-glutamate + ATP = UDP-N-acetyl-alpha-D-muramoyl-L-alanyl-D-glutamate + ADP + phosphate + H(+) [RHEA:16429]
Member: UDP-N-acetylglucosamine 1-carboxyvinyltransferase (EC 2.5.1.7). Genes: murA (BBR47_54320, C0Z760), murA (BBR47_54870, C0Z837), murA (BBR47_38350, C0ZGA3)
  phosphoenolpyruvate + UDP-N-acetyl-alpha-D-glucosamine = UDP-N-acetyl-3-O-(1-carboxyvinyl)-alpha-D-glucosamine + phosphate [RHEA:18681]
Member: UDP-N-acetylmuramoyl-L-alanyl-D-glutamate--2,6-diaminopimelate ligase (EC 6.3.2.13). Genes: murE (BBR47_38410, C0ZGA9)
  UDP-N-acetyl-alpha-D-muramoyl-L-alanyl-D-glutamate + meso-2,6-diaminopimelate + ATP = UDP-N-acetyl-alpha-D-muramoyl-L-alanyl-gamma-D-glutamyl-meso-2,6-diaminopimelate + ADP + phosphate + H(+) [RHEA:23676]
Member: UDP-N-acetylmuramoyl-tripeptide--D-alanyl-D-alanine ligase (EC 6.3.2.10). Genes: murF (BBR47_20520, C0ZB70)
  D-alanyl-D-alanine + UDP-N-acetyl-alpha-D-muramoyl-L-alanyl-gamma-D-glutamyl-meso-2,6-diaminopimelate + ATP = UDP-N-acetyl-alpha-D-muramoyl-L-alanyl-gamma-D-glutamyl-meso-2,6-diaminopimeloyl-D-alanyl-D-alanine + ADP + phosphate + H(+) [RHEA:28374]
Member: phospho-N-acetylmuramoyl-pentapeptide-transferase (EC 2.7.8.13). Genes: mraY (BBR47_38400, C0ZGA8)
  UDP-N-acetyl-alpha-D-muramoyl-L-alanyl-gamma-D-glutamyl-meso-2,6-diaminopimeloyl-D-alanyl-D-alanine + di-trans,octa-cis-undecaprenyl phosphate = di-trans,octa-cis-undecaprenyl diphospho-N-acetyl-alpha-D-muramoyl-L-alanyl-D-glutamyl-meso-2,6-diaminopimeloyl-D-alanyl-D-alanine + UMP [RHEA:28386]
Member: undecaprenyldiphospho-muramoylpentapeptide beta-N-acetylglucosaminyltransferase (EC 2.4.1.227). Genes: murG (BBR47_23000, C0ZBW8), murG (BBR47_38370, C0ZGA5)
  di-trans,octa-cis-undecaprenyl diphospho-N-acetyl-alpha-D-muramoyl-L-alanyl-D-glutamyl-meso-2,6-diaminopimeloyl-D-alanyl-D-alanine + UDP-N-acetyl-alpha-D-glucosamine = di-trans,octa-cis-undecaprenyl diphospho-[N-acetyl-alpha-D-glucosaminyl-(1->4)]-N-acetyl-alpha-D-muramoyl-L-alanyl-D-glutamyl-meso-2,6-diaminopimeloyl-D-alanyl-D-alanine + UDP + H(+) [RHEA:31227]
Other members. Genes: amj (BBR47_54910, C0Z841), murJ (BBR47_16590, C0Z9G6), ykuD (BBR47_19710, C0ZAY9), dacF (BBR47_23930, C0ZC61), dacA (BBR47_00150, C0ZH51), BBR47_42930 (C0ZHZ6), BBR47_49260 (C0ZL76)
